UMP biosynthesis via salvage pathway in Acinetobacter calcoaceticus

Class: Pyrimidine metabolism. Proteins placed by automatic annotation (unreviewed entries).

Sub-pathway: UMP from uracil
Step 1 of 1: uracil phosphoribosyltransferase (EC 2.4.2.9). Genes: upp (EC844_1272, A0A4R1XDK0)
  UMP + diphosphate = 5-phospho-alpha-D-ribose 1-diphosphate + uracil [RHEA:13017]
